Nitrate reduction (assimilation) in Vibrio eleionomae

Class: Nitrogen metabolism. Proteins placed by automatic annotation (unreviewed entries).

Other members. Genes: nirB (F9817_13030, A0A7X4RVA2)
